pyrimidine deoxyribonucleotides biosynthesis from CTP in Hypericibacter adhaerens
Subsystem of Hypericibacter-adhaerens (paromita98/RECONSTRUCTION-OF-GENOME-SCALE-METABOLIC-MODEL), a genome-scale metabolic model of Hypericibacter adhaerens. It holds 35 reactions and 18 genes.

1. ATP phosphohydrolase (protein-secreting) (rxn00062_c0), EC 7.1.2.2, 3.6.3.14
   H2O + ATP → Phosphate + H+ + ADP  (cytosol)
   Genes: NZ_CP042582_1_5217949_5216423 or NZ_CP042582_1_1174458_1175528 or NZ_CP042582_1_1185364_1184279 or NZ_CP042582_1_1493488_1494483 or NZ_CP042582_1_2163517_2164590 or NZ_CP042582_1_2177406_2176384 or NZ_CP042582_1_2292031_2292870 or NZ_CP042582_1_2459916_2458855 or NZ_CP042582_1_2898009_2897002 or NZ_CP042582_1_3239736_3238672 or NZ_CP042582_1_3393399_3392464 or NZ_CP042582_1_3405335_3406087 or NZ_CP042582_1_4635718_4634663 or NZ_CP042582_1_4856798_4857874 or NZ_CP042582_1_5208186_5207281 or NZ_CP042582_1_5802232_5801198

2. ATP:2'-deoxy-5-hydroxymethylcytidine-5'-diphosphate phosphotransferase (rxn00107_c0), EC 2.7.4.6
   ATP + 2'-Deoxy-5-hydroxymethylcytidine-5'-diphosphate ⇌ ADP + 2'-Deoxy-5-hydroxymethylcytidine-5'-triphosphate  (cytosol)
   Genes: NZ_CP042582_1_3481555_3481136

3. ATP:UDP phosphotransferase (rxn00117_c0), EC 2.7.4.6
   ATP + UDP ⇌ ADP + UTP  (cytosol)
   Genes: NZ_CP042582_1_3481555_3481136

4. UTP phosphohydrolase (rxn00120_c0), EC 3.6.1.15
   H2O + UTP → Phosphate + H+ + UDP  (cytosol)

5. ATP:GDP phosphotransferase (rxn00237_c0), EC 2.7.4.6
   ATP + GDP ⇌ ADP + GTP  (cytosol)
   Genes: NZ_CP042582_1_3481555_3481136

6. GTP phosphohydrolase (vesicle-releasing) (rxn00241_c0), EC 3.6.1.15
   H2O + GTP → Phosphate + H+ + GDP  (cytosol)

7. Thiamin diphosphate phosphohydrolase (rxn00436_c0), EC 3.6.1.15
   H2O + TPP → Phosphate + 2 H+ + Thiamine phosphate  (cytosol)

8. dCMP aminohydrolase (rxn01217_c0), EC 3.5.4.12
   H2O + H+ + dCMP → NH3 + dUMP  (cytosol)
   Genes: NZ_CP042582_1_236112_237521

9. ATP:dUMP phosphotransferase (rxn01517_c0), EC 2.7.4.12, 2.7.4.13, 2.7.4.9
   H+ + ATP + dUMP ⇌ ADP + dUDP  (cytosol)

10. ATP:dUDP phosphotransferase (rxn01678_c0), EC 2.7.4.6
   ATP + dUDP ⇌ ADP + dUTP  (cytosol)
   Genes: NZ_CP042582_1_3481555_3481136

11. dUTP nucleotidohydrolase (rxn01677_c0), EC 3.6.1.15
   H2O + dUTP → Phosphate + H+ + dUDP  (cytosol)

12. ATP:dTMP phosphotransferase (rxn01513_c0), EC 2.7.4.12, 2.7.4.13, 2.7.4.9
   H+ + ATP + dTMP ⇌ ADP + dTDP  (cytosol)

13. ATP:dTDP phosphotransferase (rxn01512_c0), EC 2.7.4.6
   ATP + dTDP ⇌ ADP + TTP  (cytosol)
   Genes: NZ_CP042582_1_3481555_3481136

14. NUCLEOSIDE-TRIPHOSPHATASE-RXN (rxn38189_c0), EC 3.6.1.15
   H2O + TTP → Phosphate + H+ + dTDP  (cytosol)

15. nucleoside-triphosphatase (XTP) (rxn09012_c0), EC 3.6.1.15
   H2O + XTP → Phosphate + H+ + XDP  (cytosol)

16. dCMP deaminase (CMP) (rxn10054_c0), EC 3.5.4.12
   H2O + H+ + CMP → NH3 + UMP  (cytosol)
   Genes: NZ_CP042582_1_236112_237521

17. ATP:nucleoside-diphosphate phosphotransferase (rxn00238_c0), EC 2.7.4.6
   ATP + NDP ⇌ ADP + NTP  (cytosol)
   Genes: NZ_CP042582_1_3481555_3481136

18. NTP phosphohydrolase (rxn01666_c0), EC 3.6.1.15
   H2O + NTP → Phosphate + H+ + NDP  (cytosol)

19. CTP phosphohydrolase (rxn00408_c0), EC 3.6.1.15
   H2O + CTP → Phosphate + H+ + CDP  (cytosol)

20. ATP:CDP phosphotransferase (rxn00409_c0), EC 2.7.4.6
   ATP + CDP ⇌ ADP + CTP  (cytosol)
   Genes: NZ_CP042582_1_3481555_3481136

21. 2'-Deoxycytidine diphosphate:oxidized-thioredoxin 2'-oxidoreductase (rxn06076_c0), EC 1.17.4.1
   CDP + trdrd → H2O + dCDP + trdox  (cytosol)

22. ATP:dCDP phosphotransferase (rxn01673_c0), EC 2.7.4.6
   ATP + dCDP ⇌ ADP + dCTP  (cytosol)
   Genes: NZ_CP042582_1_3481555_3481136

23. nucleoside triphosphate phosphohydrolase (rxn10584_c0), EC 3.6.1.15
   H2O + dCTP → Phosphate + H+ + dCDP  (cytosol)

24. 2'-Deoxyribonucleoside diphosphate:oxidized-thioredoxin 2'-oxidoreductase (rxn06641_c0), EC 1.17.4.1
   H2O + trdox + 2'-Deoxyribonucleoside diphosphate ⇌ trdrd + Ribonucleoside diphosphate  (cytosol)

25. 2'-Deoxyadenosine 5'-diphosphate:oxidized-thioredoxin 2'-oxidoreductase (rxn05231_c0), EC 1.17.4.1
   ADP + trdrd → H2O + dADP + trdox  (cytosol)

26. ATP:dADP phosphotransferase (rxn00839_c0), EC 2.7.4.6
   ATP + dADP ⇌ ADP + dATP  (cytosol)
   Genes: NZ_CP042582_1_3481555_3481136

27. nucleoside triphosphate phosphohydrolase (rxn10583_c0), EC 3.6.1.15
   H2O + dATP → Phosphate + H+ + dADP  (cytosol)

28. 2'-Deoxyguanosine 5'-diphosphate:oxidized-thioredoxin 2'-oxidoreductase (rxn05233_c0), EC 1.17.4.1
   GDP + trdrd → H2O + dGDP + trdox  (cytosol)

29. ATP:dGDP phosphotransferase (rxn01353_c0), EC 2.7.4.6
   ATP + dGDP ⇌ ADP + dGTP  (cytosol)
   Genes: NZ_CP042582_1_3481555_3481136

30. nucleoside triphosphate phosphohydrolase (rxn09516_c0), EC 3.6.1.15
   H2O + dGTP → Phosphate + H+ + dGDP  (cytosol)

31. 2'-Deoxyuridine 5'-diphosphate:oxidized-thioredoxin 2'-oxidoreductase (rxn06075_c0), EC 1.17.4.1
   UDP + trdrd → H2O + dUDP + trdox  (cytosol)

32. ITP phosphohydrolase (rxn00513_c0), EC 3.6.1.15
   H2O + ITP → Phosphate + H+ + IDP  (cytosol)

33. ATP:IDP phosphotransferase (rxn00515_c0), EC 2.7.4.6
   ATP + IDP ⇌ ADP + ITP  (cytosol)
   Genes: NZ_CP042582_1_3481555_3481136

34. ATP:dIDP phosphotransferase (rxn02517_c0), EC 2.7.4.6
   ATP + dIDP ⇌ ADP + dITP  (cytosol)
   Genes: NZ_CP042582_1_3481555_3481136

35. nucleoside-triphosphatase (dITP) (rxn09011_c0), EC 3.6.1.15
   H2O + dITP → Phosphate + H+ + dIDP  (cytosol)

Genes: NZ_CP042582_1_5217949_5216423, NZ_CP042582_1_1174458_1175528, NZ_CP042582_1_1185364_1184279, NZ_CP042582_1_1493488_1494483, NZ_CP042582_1_2163517_2164590, NZ_CP042582_1_2177406_2176384, NZ_CP042582_1_2292031_2292870, NZ_CP042582_1_2459916_2458855, NZ_CP042582_1_2898009_2897002, NZ_CP042582_1_3239736_3238672, NZ_CP042582_1_3393399_3392464, NZ_CP042582_1_3405335_3406087, NZ_CP042582_1_4635718_4634663, NZ_CP042582_1_4856798_4857874, NZ_CP042582_1_5208186_5207281, NZ_CP042582_1_5802232_5801198, NZ_CP042582_1_3481555_3481136, NZ_CP042582_1_236112_237521